Organism: Allostigmatella erecta. Proteins placed by automatic annotation (unreviewed entries).

Member: cysteine desulfurase (EC 2.8.1.7). Genes: iscS (SAMN05443639_103517, A0A1I0FQ62)
  (sulfur carrier)-H + L-cysteine = (sulfur carrier)-SH + L-alanine [RHEA:43892]

Pathway: iron-sulfur cluster biosynthesis (cofactor biosynthesis) in Allostigmatella erecta.
